amino acid metabolism > synthesis > aromatic aa > tryptophan > tryptophan synthase
Physcomitrium patens, MapMan bin assignment (MapMan 3, cosmoss V1.6)

Identifier: 13.1.6.5.5
Parent bin: amino acid metabolism > synthesis > aromatic aa > tryptophan

Genes assigned to this bin (8):
Pp1s13_142V6.3, Pp1s13_142V6.2, Pp1s12_116V6.1, Pp1s3_514V6.1, Pp1s13_142V6.1, Pp1s3_514V6.2, Pp1s48_37V6.2, Pp1s13_142V6.4
